# Other glycan degradation - Bacillus vallismortis
KEGG pathway bvm00511
Organism: Bacillus vallismortis (Prokaryotes > Bacteria > Bacilli > Bacillus)
Genes are placed on KEGG's reference pathway by orthology. The organism may not use every step.
Class: Metabolism > Glycan biosynthesis and metabolism

[Genes]
  B9C48_16880: beta-N-acetylglucosaminidase [K23989; EC 3.2.1.96]
  B9C48_09865: glycosyl hydrolase [K01201; EC 3.2.1.45]
